# Congenital Infantile Lactic Acidosis

Organism: Mus musculus
Source: Rat Genome Database disease ontology annotations
Evidence codes: ISO sequence orthology

Genes annotated directly (5):
- Fbxl4 (F-box and leucine-rich repeat protein 4): ISO from ClinVar PMID:23993193
- Gata6 (GATA binding protein 6): ISO from ClinVar PMID:25741868
- mt-Tl1 (tRNA leucine 1, mitochondrial): ISO from ClinVar PMID:10799437
- Pcx (pyruvate carboxylase): ISO from ClinVar PMID:28492532
- Ppp1r12b (protein phosphatase 1, regulatory subunit 12B): ISO from ClinVar

Further genes annotated to more specific terms (2):
- Lars2 (leucyl-tRNA synthetase, mitochondrial)
- Dld (dihydrolipoamide dehydrogenase)

Identifier: DOID:9004872
Synonyms: CONGENITAL LACTIC ACIDOSIS
Parent terms: is a lactic acidosis
Child terms with annotated genes: dihydrolipoamide dehydrogenase deficiency (1); HYDROPS, LACTIC ACIDOSIS, AND SIDEROBLASTIC ANEMIA (1)
